Organism: Brassica oleracea var. oleracea
Source: Boleracea_oleraceaCyc enzyme list, placed on PMN pathways by enzyme name (computationally predicted pathway/genome database)

Reaction steps:
1. a 5,10-methylenetetrahydrofolate + 3-methyl-2-oxobutanoate + H2O => 2-dehydropantoate + a tetrahydrofolate (EC 2.1.2.11)
   enzyme: 3-methyl-2-oxobutanoate hydroxymethyltransferase, encoded by Bo6g077770, Bo8g096050
2. 2-dehydropantoate + NADPH + H+ => (R)-pantoate + NADP+ (EC 1.1.1.169)
   no enzyme is linked to this step in the database
3. β-alanine + (R)-pantoate + ATP => H+ + (R)-pantothenate + diphosphate + AMP (EC 6.3.2.1)
   enzyme: pantothenate synthetase, encoded by Bo8g059330, Bo7g089540
4. (R)-pantothenate + ATP => H+ + (R)-4'-phosphopantothenate + ADP (EC 2.7.1.33)
   enzyme: pantothenate kinase, encoded by Bo1g010640, Bo9g025770, Bo8g080170, Bo9g044120, Bo00911s050

Genes (9): Bo6g077770, Bo8g096050, Bo8g059330, Bo7g089540, Bo1g010640, Bo9g025770, Bo8g080170, Bo9g044120, Bo00911s050

The pathway described above is: phosphopantothenate biosynthesis I

Identifier: PANTO-PWY
Synonyms: vitamin B5 biosynthesis
Pathway class: Phosphopantothenate Biosynthesis
Linked pathways: β-alanine -> β Alanine Biosynthesis; (R)-4'-phosphopantothenate -> coenzyme A biosynthesis I (prokaryotic); L-valine -> L-valine biosynthesis; (R)-4'-phosphopantothenate -> coenzyme A biosynthesis I (prokaryotic); 3-methyl-2-oxobutanoate -> L-valine biosynthesis
Evidence in the reference record: experimental

Summary (from the reference record of this pathway):
Pantothenate (vitamin B5) is the universal precursor for the synthesis of the 4'-phosphopantetheine moiety of coenzyme A and acyl carrier protein. Only plants and microorganisms can synthesize pantothenate de novo. In contrast to the bacterial biosynthesis of pantothenate (phosphopantothenate biosynthesis I), plant pathways for pantothenate formation are incomplete. Feeding studies in Pisum sativum leaf discs support the existence of a similar biosynthesis pathway of pantothenate via pantoate: when fed with [14C]valine, the radiolabel was incorporated into α-oxoisovalerate, oxopantoate and pantoate. A number of enzymes involved in pantothenate biosynthesis have recently been studied in Arabidopsis through complementation experiments using E.coli pantothenate biosynthetic mutants [PMID 14675432]. The origin of plant β-alanine is uncertain but appears to be different from that of bacteria which synthesize it from L-aspartate. Instead plants seem to produce β-alanine from a variety of other sources, like polyamines, uracil and propionate (see β-alanine biosynthesis II).
